MapMan bin: Cell cycle organisation > cell cycle control > regulation > transcription factor (DEL)
Species: Trochodendron aralioides
Database: MapMan bin assignment (PLAZA 5.0)
Identifier: 13.1.2.3
Parent bin: Cell cycle organisation > cell cycle control > regulation

Genes assigned to this bin (2):
- TAR374G1282
- TAR629G0456
